A KEGG organism pathway
Organism: Candidatus Izimoplasma sp. HR1 (Prokaryotes > Bacteria > Mycoplasmatota > Izemoplasma)
Genes are placed on KEGG's reference pathway by orthology. The organism may not use every step.

Genes:
* mutS (KQ51_01594): DNA mismatch repair protein MutS [K03555]
* mutS2 (KQ51_01223): Endonuclease MutS2 [K07456]
* mutL (KQ51_01577): DNA mismatch repair protein MutL [K03572]
* pcrA_1 (KQ51_00457): ATP-dependent DNA helicase PcrA [K03657; EC 5.6.2.4]
* pcrA_2 (KQ51_01194): ATP-dependent DNA helicase PcrA [K03657; EC 5.6.2.4]
* xseA (KQ51_01457): Exodeoxyribonuclease 7 large subunit [K03601; EC 3.1.11.6]
* xseB (KQ51_01456): Exodeoxyribonuclease 7 small subunit [K03602; EC 3.1.11.6]
* recJ (KQ51_01144): Single-stranded-DNA-specific exonuclease RecJ [K07462; EC 3.1.-.-]
* ssb (KQ51_00118): Single-stranded DNA-binding protein ssb [K03111]
* ssbB (KQ51_01279): Single-stranded DNA-binding protein SsbB [K03111]
* dnaE (KQ51_00552): DNA polymerase III subunit alpha [K02337; EC 2.7.7.7]
* polC_3 (KQ51_01736): DNA polymerase III PolC-type [K03763; EC 2.7.7.7]
* dnaN (KQ51_00389): DNA polymerase III subunit beta [K02338; EC 2.7.7.7]
* dnaX_2 (KQ51_00362): DNA polymerase III subunit tau [K02343; EC 2.7.7.7]
* KQ51_01625: DNA polymerase III subunit delta [K02340; EC 2.7.7.7]
* dnaX_1 (KQ51_00181): DNA polymerase III subunit tau [K02341; EC 2.7.7.7]
* polC_2 (KQ51_00906): DNA polymerase III PolC-type [K02342; EC 2.7.7.7]
* ligA (KQ51_00458): DNA ligase [K01972; EC 6.5.1.2]

This pathway is Mismatch repair - Candidatus Izimoplasma sp. HR1.
KEGG pathway mbj03430
Class: Genetic Information Processing > Replication and repair
